Tricarboxylic acid cycle in Psychrobacter phenylpyruvicus

Class: Carbohydrate metabolism. Proteins placed by automatic annotation (unreviewed entries).

Sub-pathway: isocitrate from oxaloacetate
Step 1 of 2: citrate synthase (unknown stereospecificity) (EC 2.3.3.16); citrate (Si)-synthase (EC 2.3.3.1). Genes: gltA (NCTC10526_02152, A0A379LMV5)
  oxaloacetate + acetyl-CoA + H2O = citrate + CoA + H(+) [RHEA:16845]
Step 1 of 2: citrate synthase (unknown stereospecificity) (EC 2.3.3.16); citrate (Si)-synthase (EC 2.3.3.1); 2-methylcitrate synthase (EC 2.3.3.5). Genes: prpC (NCTC10526_01133, A0A379LLL6)
  oxaloacetate + acetyl-CoA + H2O = citrate + CoA + H(+) [RHEA:16845]
  propanoyl-CoA + oxaloacetate + H2O = (2S,3S)-2-methylcitrate + CoA + H(+) [RHEA:23780]
Step 2 of 2: aconitate hydratase (EC 4.2.1.3). Genes: acn (NCTC10526_02396, A0A379LN38)
  citrate = D-threo-isocitrate [RHEA:10336]
Step 2 of 2: aconitate hydratase (EC 4.2.1.3); 2-methylisocitrate dehydratase (EC 4.2.1.99). Genes: acnB (NCTC10526_01482, A0A379LM04)
  citrate = D-threo-isocitrate [RHEA:10336]
  (2S,3R)-3-hydroxybutane-1,2,3-tricarboxylate = 2-methyl-cis-aconitate + H2O [RHEA:17941]

Sub-pathway: succinate from succinyl-CoA (ligase route)
Step 1 of 1: succinate--CoA ligase (ADP-forming) (EC 6.2.1.5); succinate--CoA ligase (GDP-forming) (EC 6.2.1.4). Genes: sucD (NCTC10526_02144, A0A379LMJ8), sucC (NCTC10526_02145, A0A379LPT1)
  succinate + ATP + CoA = succinyl-CoA + ADP + phosphate [RHEA:17661]
  GTP + succinate + CoA = succinyl-CoA + GDP + phosphate [RHEA:22120]

Sub-pathway: fumarate from succinate (eukaryal route)
Step 1 of 1: succinate dehydrogenase (EC 1.3.5.1). Genes: sdhA (NCTC10526_02150, A0A379LMF7)
  a quinone + succinate = fumarate + a quinol [RHEA:40523]

Sub-pathway: (S)-malate from fumarate
Step 1 of 1: fumarate hydratase (EC 4.2.1.2). Genes: fumC (NCTC10526_00308, A0A379LHE3)
  (S)-malate = fumarate + H2O [RHEA:12460]

Not placed at a step:
Other members. Genes: sdhD (NCTC10526_02151, A0A379LMG6)
